L-valine biosynthesis in Arcicella rosea

Class: Amino-acid biosynthesis. Proteins placed by automatic annotation (unreviewed entries).

Sub-pathway: L-valine from pyruvate
Step 1 of 4: acetolactate synthase (EC 2.2.1.6). Genes: HNP25_002781 (A0A841ERW6), HNP25_002780 (A0A841ETZ9)
  2 pyruvate + H(+) = (2S)-2-acetolactate + CO2 [RHEA:25249]
Step 2 of 4: ketol-acid reductoisomerase (NADP(+)) (EC 1.1.1.86); ketol-acid reductoisomerase [NAD(P)(+)] (EC 1.1.1.383). Genes: ilvC (HNP25_000220, A0A841EQ70)
  (2R)-2,3-dihydroxy-3-methylbutanoate + NADP(+) = (2S)-2-acetolactate + NADPH + H(+) [RHEA:22068]
  (2R,3R)-2,3-dihydroxy-3-methylpentanoate + NADP(+) = (S)-2-ethyl-2-hydroxy-3-oxobutanoate + NADPH + H(+) [RHEA:13493]
Step 3 of 4: dihydroxy-acid dehydratase (EC 4.2.1.9). Genes: ilvD (HNP25_002782, A0A841EUZ9)
  (2R,3R)-2,3-dihydroxy-3-methylpentanoate = (S)-3-methyl-2-oxopentanoate + H2O [RHEA:27694]
  (2R)-2,3-dihydroxy-3-methylbutanoate = 3-methyl-2-oxobutanoate + H2O [RHEA:24809]
Step 4 of 4: branched-chain-amino-acid transaminase (EC 2.6.1.42). Genes: HNP25_004258 (A0A841ET97)
  L-leucine + 2-oxoglutarate = 4-methyl-2-oxopentanoate + L-glutamate [RHEA:18321]
  L-valine + 2-oxoglutarate = 3-methyl-2-oxobutanoate + L-glutamate [RHEA:24813]
  L-isoleucine + 2-oxoglutarate = (S)-3-methyl-2-oxopentanoate + L-glutamate [RHEA:24801]
